Organism: [Mannheimia] succiniciproducens MBEL55E. Proteins placed by automatic annotation (unreviewed entries).

Sub-pathway: 2,5-dioxopentanoate from D-glucarate
Step 1 of 2: glucarate dehydratase (EC 4.2.1.40). Genes: dgoA (MS0689, Q65UR4)
  D-glucarate = 5-dehydro-4-deoxy-D-glucarate + H2O [RHEA:14573]

Pathway: D-glucarate degradation (carbohydrate acid metabolism) in [Mannheimia] succiniciproducens MBEL55E.
